Pathway: Pyrimidine metabolism - Acinetobacter oleivorans
KEGG pathway acd00240
Organism: Acinetobacter oleivorans (Prokaryotes > Bacteria > other Gammaproteobacteria > Acinetobacter)
Genes are placed on KEGG's reference pathway by orthology. The organism may not use every step.
Class: Metabolism > Nucleotide metabolism

## Pyrimidine deoxyribonucleotide biosynthesis, UDP => dTTP (module M00938, complete in this genome)
(1) UDP => dUDP. dUDP + Thioredoxin disulfide + H2O <=> Thioredoxin + UDP (R02018, EC 1.17.4.1). Catalysed by ribonucleoside-diphosphate reductase alpha chain: AOLE_15955; ribonucleoside-diphosphate reductase beta chain: AOLE_15960.
(2) dUDP <=> dUTP. ATP + dUDP <=> ADP + dUTP (R02331, EC 2.7.4.6). Catalysed by nucleoside-diphosphate kinase: ndk (AOLE_16935).
(3) dUTP => dUMP. dUTP + H2O <=> dUMP + Diphosphate (R02100, EC 3.6.1.23). Catalysed by dUTP diphosphatase: dut (AOLE_15280).
(4) dUMP => dTMP. dUMP + 5,10-Methylenetetrahydrofolate <=> Dihydrofolate + dTMP (R02101, EC 2.1.1.45). Catalysed by thymidylate synthase: thyA (AOLE_17135).
(5) dTMP => dTDP. ATP + dTMP <=> ADP + dTDP (R02094, EC 2.7.4.9). Catalysed by dTMP kinase: tmk (AOLE_04525).
(6) dTDP <=> dTTP. ATP + dTDP <=> ADP + dTTP (R02093, EC 2.7.4.6). Catalysed by nucleoside-diphosphate kinase: ndk.

## Pyrimidine ribonucleotide biosynthesis, UMP => UDP/UTP,CDP/CTP (module M00052, complete in this genome)
(1) UMP <=> UDP. ATP + UMP <=> ADP + UDP (R00158, EC 2.7.4.22). Catalysed by uridylate kinase: pyrH (AOLE_07310).
(2) UDP <=> UTP. ATP + UDP <=> ADP + UTP (R00156, EC 2.7.4.6). Catalysed by nucleoside-diphosphate kinase: ndk.
(3) UTP => CTP. ATP + UTP + Ammonia <=> ADP + Orthophosphate + CTP (R00571, EC 6.3.4.2). Catalysed by CTP synthase: pyrG (AOLE_08340). Alternatively: ATP + UTP + L-Glutamine + H2O <=> ADP + Orthophosphate + CTP + L-Glutamate (R00573, EC 6.3.4.2). Catalysed by CTP synthase: pyrG.
(4) CTP <=> CDP. ATP + CDP <=> ADP + CTP (R00570, EC 2.7.4.6). Catalysed by nucleoside-diphosphate kinase: ndk.

## Deoxyribonucleotide biosynthesis, ADP/GDP/CDP/UDP => dATP/dGTP/dCTP/dUTP (module M00053, complete in this genome)
(1) ADP => dADP. dADP + Thioredoxin disulfide + H2O <=> Thioredoxin + ADP (R02017, EC 1.17.4.1). Catalysed by ribonucleoside-diphosphate reductase alpha chain: AOLE_15955; ribonucleoside-diphosphate reductase beta chain: AOLE_15960.
(2) dADP => dATP. ATP + dADP <=> ADP + dATP (R01137, EC 2.7.4.6). Catalysed by nucleoside-diphosphate kinase: ndk.
(3) New starting compound: GDP => dGDP. dGDP + Thioredoxin disulfide + H2O <=> GDP + Thioredoxin (R02019, EC 1.17.4.1). Catalysed by ribonucleoside-diphosphate reductase alpha chain: AOLE_15955; ribonucleoside-diphosphate reductase beta chain: AOLE_15960.
(4) dGDP => dGTP. ATP + dGDP <=> ADP + dGTP (R01857, EC 2.7.4.6). Catalysed by nucleoside-diphosphate kinase: ndk.
(5) New starting compound: CDP => dCDP. dCDP + Thioredoxin disulfide + H2O <=> Thioredoxin + CDP (R02024, EC 1.17.4.1). Catalysed by ribonucleoside-diphosphate reductase alpha chain: AOLE_15955; ribonucleoside-diphosphate reductase beta chain: AOLE_15960.
(6) dCDP <=> dCTP. ATP + dCDP <=> ADP + dCTP (R02326, EC 2.7.4.6). Catalysed by nucleoside-diphosphate kinase: ndk.
(7) New starting compound: UDP => dUDP. Reaction R02018 (AOLE_15955, AOLE_15960), as in step 1 of module M00938.
(8) dUDP <=> dUTP. Reaction R02331 (ndk), as in step 2 of module M00938.

## De novo pyrimidine biosynthesis, glutamine (+ PRPP) => UMP (module M00051, partly present)
(1) L-Glutamine => Carbamoyl phosphate. 2 ATP + L-Glutamine + HCO3- + H2O <=> 2 ADP + Orthophosphate + L-Glutamate + Carbamoyl phosphate (R00575, EC 6.3.5.5). Catalysed by carbamoyl-phosphate synthase large subunit: AOLE_03805; carbamoyl-phosphate synthase small subunit: AOLE_03810.
(2) Carbamoyl phosphate => N-Carbamoyl-L-aspartate. Carbamoyl phosphate + L-Aspartate <=> Orthophosphate + N-Carbamoyl-L-aspartate (R01397, EC 2.1.3.2). Catalysed by aspartate carbamoyltransferase catalytic subunit: pyrB (AOLE_13475).
(3) N-Carbamoyl-L-aspartate <=> (S)-Dihydroorotate. (S)-Dihydroorotate + H2O <=> N-Carbamoyl-L-aspartate (R01993, EC 3.5.2.3). Catalysed by dihydroorotase: AOLE_13470, AOLE_14020, AOLE_12060.
(4) (S)-Dihydroorotate <=> Orotate. (S)-Dihydroorotate + Quinone <=> Orotate + Hydroquinone (R01868, EC 1.3.5.2). Catalysed by dihydroorotate dehydrogenase: AOLE_05785.
(5) Orotate + 5-Phospho-alpha-D-ribose 1-diphosphate <=> Orotidine 5'-phosphate. Orotidine 5'-phosphate + Diphosphate <=> Orotate + 5-Phospho-alpha-D-ribose 1-diphosphate (R01870, EC 2.4.2.10). Catalysed by orotate phosphoribosyltransferase: pyrE (AOLE_00685).
(6) Orotidine 5'-phosphate => UMP. Orotidine 5'-phosphate <=> UMP + CO2 (R00965, EC 4.1.1.23). Catalysed by orotidine-5'-phosphate decarboxylase: AOLE_10765.

## Further reactions
  Uracil => (Z)-3-Ureidoacrylate peracid. Uracil + Reduced FMN + Oxygen <=> (Z)-3-Ureidoacrylate peracid + FMN (R09936, EC 1.14.99.46). Catalysed by flavin reductase: AOLE_16065.
  3-Oxopropanoate => 3-Hydroxypropanoate. 3-Hydroxypropanoate + NADP+ <=> 3-Oxopropanoate + NADPH + H+ (R09289, EC 1.1.1.-). Catalysed by 3-hydroxy acid dehydrogenase / malonic semialdehyde reductase: AOLE_04595.
  Uracil => UMP. UMP + Diphosphate <=> Uracil + 5-Phospho-alpha-D-ribose 1-diphosphate (R00966, EC 2.4.2.9). Catalysed by uracil phosphoribosyltransferase: upp (AOLE_15860).
  UMP => Uridine. UMP + H2O <=> Uridine + Orthophosphate (R00963, EC 3.1.3.5). Catalysed by 5'-nucleotidase: AOLE_09870; 5'/3'-nucleotidase: AOLE_04990.
  Uridine <=> Uracil. Uridine + Orthophosphate <=> Uracil + alpha-D-Ribose 1-phosphate (R01876, EC 2.4.2.2). Catalysed by purine/pyrimidine-nucleoside phosphorylase: AOLE_17815.
  dUMP => dUDP. ATP + dUMP <=> ADP + dUDP (R02098, EC 2.7.4.9). Catalysed by dTMP kinase: tmk.
  dUMP => Deoxyuridine. dUMP + H2O <=> Deoxyuridine + Orthophosphate (R02102, EC 3.1.3.5). Catalysed by 5'-nucleotidase: AOLE_09870; 5'/3'-nucleotidase: AOLE_04990.
  dTMP => Thymidine. dTMP + H2O <=> Thymidine + Orthophosphate (R01569, EC 3.1.3.5). Catalysed by 5'-nucleotidase: AOLE_09870; 5'/3'-nucleotidase: AOLE_04990.
  Thymidine <=> Thymine + 2-Deoxy-D-ribose 1-phosphate. Thymidine + Orthophosphate <=> Thymine + 2-Deoxy-D-ribose 1-phosphate (R01570, EC 2.4.2.2). Catalysed by purine/pyrimidine-nucleoside phosphorylase: AOLE_17815.
  dTTP => dTMP. dTTP + H2O <=> dTMP + Diphosphate (R11323, EC 3.6.1.9, 3.6.1.-). Catalysed by nucleoside triphosphate diphosphatase: mazG (AOLE_16555); nucleoside triphosphate pyrophosphatase: AOLE_03310.
  UTP => UMP. UTP + H2O <=> UMP + Diphosphate (R00662, EC 3.6.1.9, 3.6.1.-). Catalysed by nucleoside triphosphate diphosphatase: mazG; nucleoside triphosphate pyrophosphatase: AOLE_03310.
  CTP => CMP. CTP + H2O <=> CMP + Diphosphate (R00515, EC 3.6.1.9, 3.6.1.-). Catalysed by nucleoside triphosphate diphosphatase: mazG; nucleoside triphosphate pyrophosphatase: AOLE_03310.
  Cytosine <=> Cytidine. Cytidine + Orthophosphate <=> Cytosine + alpha-D-Ribose 1-phosphate (R02296, EC 2.4.2.2). Catalysed by purine/pyrimidine-nucleoside phosphorylase: AOLE_17815.
  CMP => Cytidine. CMP + H2O <=> Cytidine + Orthophosphate (R00511, EC 3.1.3.5). Catalysed by 5'-nucleotidase: AOLE_09870; 5'/3'-nucleotidase: AOLE_04990.
  CMP <=> CDP. ATP + CMP <=> ADP + CDP (R00512, EC 2.7.4.25). Catalysed by CMP/dCMP kinase: cmk (AOLE_10785).
  dCMP => Deoxycytidine. dCMP + H2O <=> Deoxycytidine + Orthophosphate (R01664, EC 3.1.3.5). Catalysed by 5'-nucleotidase: AOLE_09870; 5'/3'-nucleotidase: AOLE_04990.
  dCMP <=> dCDP. ATP + dCMP <=> ADP + dCDP (R01665, EC 2.7.4.25). Catalysed by CMP/dCMP kinase: cmk.
  2'-Deoxy-5-hydroxymethylcytidine-5'-diphosphate => 2'-Deoxy-5-hydroxymethylcytidine-5'-triphosphate. 2'-Deoxy-5-hydroxymethylcytidine-5'-diphosphate + ATP <=> 2'-Deoxy-5-hydroxymethylcytidine-5'-triphosphate + ADP (R00139, EC 2.7.4.6). Catalysed by nucleoside-diphosphate kinase: ndk.
  dCTP => dUTP. dCTP + H2O <=> dUTP + Ammonia (R02325, EC 3.5.4.13). Catalysed by dCTP deaminase: dcd (AOLE_15740).
  3'-UMP => Uridine. 3'-UMP + H2O <=> Uridine + Orthophosphate (R01877, EC 3.1.3.6). Catalysed by 5'/3'-nucleotidase: AOLE_04990.
  3'-CMP => Cytidine. 3'-CMP + H2O <=> Cytidine + Orthophosphate (R02370, EC 3.1.3.6). Catalysed by 5'/3'-nucleotidase: AOLE_04990.

## Modules complete in this genome
  Pyrimidine ribonucleotide biosynthesis, UMP => UDP/UTP,CDP/CTP (M00052)
  Deoxyribonucleotide biosynthesis, ADP/GDP/CDP/UDP => dATP/dGTP/dCTP/dUTP (M00053)
  Pyrimidine deoxyribonucleotide biosynthesis, UDP => dTTP (M00938)
